# RNA processing > organelle machinery > pre-mRNA splicing > mitochondrial RNA splicing

Organism: Salvia bowleyana
Source: MapMan bin assignment (PLAZA 5.0)

RNA processing > organelle machinery > pre-mRNA splicing > mitochondrial RNA splicing > group-II intron splicing (9):
- SalBow1G1723
- SalBow1G4307
- SalBow1G8542
- SalBow2G3072
- SalBow4G1505
- SalBow7G0575
- SalBow8G0753
- SalBow8G1015
- SalBow8G4053

RNA processing > organelle machinery > pre-mRNA splicing > mitochondrial RNA splicing > splicing factor (RUG3) (2):
SalBow1G1916 SalBow3G2186

RNA processing > organelle machinery > pre-mRNA splicing > mitochondrial RNA splicing > splicing factor (ABO5) (1):
SalBow1G5626

RNA processing > organelle machinery > pre-mRNA splicing > mitochondrial RNA splicing > splicing factor (MID1) (3):
SalBow7G0970, SalBow8G5340, SalBow8G4737

RNA processing > organelle machinery > pre-mRNA splicing > mitochondrial RNA splicing > splicing factor (SLO3) (1):
- SalBow7G2460

RNA processing > organelle machinery > pre-mRNA splicing > mitochondrial RNA splicing > splicing factor (CFM9) (1):
- SalBow1G0849

Identifier: 16.11.4.2
Parent bin: RNA processing > organelle machinery > pre-mRNA splicing
Child terms with annotated genes: RNA processing > organelle machinery > pre-mRNA splicing > mitochondrial RNA splicing > group-II intron splicing (9); RNA processing > organelle machinery > pre-mRNA splicing > mitochondrial RNA splicing > splicing factor (RUG3) (2); RNA processing > organelle machinery > pre-mRNA splicing > mitochondrial RNA splicing > splicing factor (ABO5) (1); RNA processing > organelle machinery > pre-mRNA splicing > mitochondrial RNA splicing > splicing factor (MID1) (3); RNA processing > organelle machinery > pre-mRNA splicing > mitochondrial RNA splicing > splicing factor (SLO3) (1); RNA processing > organelle machinery > pre-mRNA splicing > mitochondrial RNA splicing > splicing factor (CFM9) (1)
